Organism: Tripterygium wilfordii
Source: MapMan bin assignment (PLAZA 5.0)

Genes assigned to this bin (1):
- TWI38G0918

MapMan bin: Lipid metabolism > fatty acid biosynthesis > fatty acid desaturation > trans-delta-3-hexadecenoic acid phosphatidylglycerol desaturase (FAD4)
Identifier: 5.1.7.4
Parent bin: Lipid metabolism > fatty acid biosynthesis > fatty acid desaturation
